A KEGG organism pathway
Organism: Streptomyces graminofaciens (Prokaryotes > Bacteria > Actinomycetota > Streptomyces)
The steps and any description are KEGG's general ones. This genome's genes are matched to them by orthology.

Reactions:
  UDP-N-acetyl-alpha-D-glucosamine => UDP-N-acetyl-3-(1-carboxyvinyl)-D-glucosamine. Phosphoenolpyruvate + UDP-N-acetyl-alpha-D-glucosamine <=> UDP-N-acetyl-3-(1-carboxyvinyl)-D-glucosamine + Orthophosphate (R00660, EC 2.5.1.7). Catalysed by UDP-N-acetylglucosamine 1-carboxyvinyltransferase: SGFS_034700, SGFS_048870.
  UDP-N-acetyl-3-(1-carboxyvinyl)-D-glucosamine => UDP-N-acetylmuramate. UDP-N-acetylmuramate + NAD+ <=> UDP-N-acetyl-3-(1-carboxyvinyl)-D-glucosamine + NADH + H+ (R03191, EC 1.3.1.98). Catalysed by UDP-N-acetylmuramate dehydrogenase: SGFS_071700.
  UDP-N-acetylmuramate => UDP-N-acetylmuramoyl-L-alanine. ATP + UDP-N-acetylmuramate + L-Alanine <=> ADP + Orthophosphate + UDP-N-acetylmuramoyl-L-alanine (R03193, EC 6.3.2.8). Catalysed by UDP-N-acetylmuramate--alanine ligase: SGFS_034090.
  UDP-N-acetylmuramoyl-L-alanine => UDP-N-acetylmuramoyl-L-alanyl-D-glutamate. ATP + UDP-N-acetylmuramoyl-L-alanine + D-Glutamate <=> ADP + Orthophosphate + UDP-N-acetylmuramoyl-L-alanyl-D-glutamate (R02783, EC 6.3.2.9). Catalysed by UDP-N-acetylmuramoylalanine--D-glutamate ligase: SGFS_085150.
  UDP-N-acetylmuramoyl-L-alanyl-gamma-D-glutamyl-L-lysine + D-Alanyl-D-alanine => UDPMurNAc(oyl-L-Ala-D-gamma-Glu-L-Lys-D-Ala-D-Ala). ATP + UDP-N-acetylmuramoyl-L-alanyl-gamma-D-glutamyl-L-lysine + D-Alanyl-D-alanine <=> ADP + Orthophosphate + UDPMurNAc(oyl-L-Ala-D-gamma-Glu-L-Lys-D-Ala-D-Ala) (R04573, EC 6.3.2.10). Catalysed by UDP-N-acetylmuramoyl-tripeptide--D-alanyl-D-alanine ligase: SGFS_085130.
  UDPMurNAc(oyl-L-Ala-D-gamma-Glu-L-Lys-D-Ala-D-Ala) + di-trans,poly-cis-Undecaprenyl phosphate => MurAc(oyl-L-Ala-D-gamma-Glu-L-Lys-D-Ala-D-Ala)-diphospho-undecaprenol. UDPMurNAc(oyl-L-Ala-D-gamma-Glu-L-Lys-D-Ala-D-Ala) + di-trans,poly-cis-Undecaprenyl phosphate <=> UMP + MurAc(oyl-L-Ala-D-gamma-Glu-L-Lys-D-Ala-D-Ala)-diphospho-undecaprenol (R05629, EC 2.7.8.13). Catalysed by phospho-N-acetylmuramoyl-pentapeptide-transferase: SGFS_085140.
  MurAc(oyl-L-Ala-D-gamma-Glu-L-Lys-D-Ala-D-Ala)-diphospho-undecaprenol => Undecaprenyl-diphospho-N-acetylmuramoyl-(N-acetylglucosamine)-L-alanyl-gamma-D-glutamyl-L-lysyl-D-alanyl-D-alanine. MurAc(oyl-L-Ala-D-gamma-Glu-L-Lys-D-Ala-D-Ala)-diphospho-undecaprenol + UDP-N-acetyl-alpha-D-glucosamine <=> Undecaprenyl-diphospho-N-acetylmuramoyl-(N-acetylglucosamine)-L-alanyl-gamma-D-glutamyl-L-lysyl-D-alanyl-D-alanine + UDP (R05662, EC 2.4.1.227). Catalysed by UDP-N-acetylglucosamine--N-acetylmuramyl-(pentapeptide) pyrophosphoryl-undecaprenol N-acetylglucosamine transferase: SGFS_085170.
  Undecaprenyl-diphospho-N-acetylmuramoyl-(N-acetylglucosamine)-L-alanyl-gamma-D-glutamyl-L-lysyl-D-alanyl-D-alanine => Undecaprenyl-diphospho-N-acetylmuramoyl-(N-acetylglucosamine)-L-alanyl-D-isoglutaminyl-L-lysyl-D-alanyl-D-alanine. ATP + Undecaprenyl-diphospho-N-acetylmuramoyl-(N-acetylglucosamine)-L-alanyl-gamma-D-glutamyl-L-lysyl-D-alanyl-D-alanine + Ammonia <=> ADP + Orthophosphate + Undecaprenyl-diphospho-N-acetylmuramoyl-(N-acetylglucosamine)-L-alanyl-D-isoglutaminyl-L-lysyl-D-alanyl-D-alanine (R05030, EC 6.3.5.13). Catalysed by lipid II isoglutaminyl synthase (glutamine-hydrolysing): SGFS_095720; lipid II isoglutaminyl synthase (glutamine-hydrolysing): SGFS_095730.
  UDP-N-acetylmuramoyl-L-alanyl-D-glutamate => UDP-N-acetylmuramoyl-L-alanyl-gamma-D-glutamyl-meso-2,6-diaminopimelate. ATP + UDP-N-acetylmuramoyl-L-alanyl-D-glutamate + meso-2,6-Diaminoheptanedioate <=> ADP + Orthophosphate + UDP-N-acetylmuramoyl-L-alanyl-gamma-D-glutamyl-meso-2,6-diaminopimelate (R02788, EC 6.3.2.13). Catalysed by UDP-N-acetylmuramoyl-L-alanyl-D-glutamate--2,6-diaminopimelate ligase: SGFS_085120.
  UDP-N-acetylmuramoyl-L-alanyl-gamma-D-glutamyl-meso-2,6-diaminopimelate + D-Alanyl-D-alanine => UDP-N-acetylmuramoyl-L-alanyl-D-glutamyl-6-carboxy-L-lysyl-D-alanyl-D-alanine. ATP + UDP-N-acetylmuramoyl-L-alanyl-gamma-D-glutamyl-meso-2,6-diaminopimelate + D-Alanyl-D-alanine <=> ADP + Orthophosphate + UDP-N-acetylmuramoyl-L-alanyl-D-glutamyl-6-carboxy-L-lysyl-D-alanyl-D-alanine (R04617, EC 6.3.2.10). Catalysed by UDP-N-acetylmuramoyl-tripeptide--D-alanyl-D-alanine ligase: SGFS_085130.
  UDP-N-acetylmuramoyl-L-alanyl-D-glutamyl-6-carboxy-L-lysyl-D-alanyl-D-alanine + di-trans,poly-cis-Undecaprenyl phosphate => Undecaprenyl-diphospho-N-acetylmuramoyl-L-alanyl-D-glutamyl-meso-2,6-diaminopimeloyl-D-alanyl-D-alanine. UDP-N-acetylmuramoyl-L-alanyl-D-glutamyl-6-carboxy-L-lysyl-D-alanyl-D-alanine + di-trans,poly-cis-Undecaprenyl phosphate <=> UMP + Undecaprenyl-diphospho-N-acetylmuramoyl-L-alanyl-D-glutamyl-meso-2,6-diaminopimeloyl-D-alanyl-D-alanine (R05630, EC 2.7.8.13). Catalysed by phospho-N-acetylmuramoyl-pentapeptide-transferase: SGFS_085140.
  Undecaprenyl-diphospho-N-acetylmuramoyl-L-alanyl-D-glutamyl-meso-2,6-diaminopimeloyl-D-alanyl-D-alanine => Undecaprenyl-diphospho-N-acetylmuramoyl-(N-acetylglucosamine)-L-alanyl-D-glutamyl-meso-2,6-diaminopimeloyl-D-alanyl-D-alanine. Undecaprenyl-diphospho-N-acetylmuramoyl-L-alanyl-D-glutamyl-meso-2,6-diaminopimeloyl-D-alanyl-D-alanine + UDP-N-acetyl-alpha-D-glucosamine <=> Undecaprenyl-diphospho-N-acetylmuramoyl-(N-acetylglucosamine)-L-alanyl-D-glutamyl-meso-2,6-diaminopimeloyl-D-alanyl-D-alanine + UDP (R05032, EC 2.4.1.227). Catalysed by UDP-N-acetylglucosamine--N-acetylmuramyl-(pentapeptide) pyrophosphoryl-undecaprenol N-acetylglucosamine transferase: SGFS_085170.
  UDP-N-acetyl-3-(1-carboxyvinyl)-D-glucosamine => UDP-N-acetylmuramate. UDP-N-acetylmuramate + NADP+ <=> UDP-N-acetyl-3-(1-carboxyvinyl)-D-glucosamine + NADPH + H+ (R03192, EC 1.3.1.98). Catalysed by UDP-N-acetylmuramate dehydrogenase: SGFS_071700.
  D-Alanine <=> D-Alanyl-D-alanine. ATP + 2 D-Alanine <=> ADP + Orthophosphate + D-Alanyl-D-alanine (R01150, EC 6.3.2.4). Catalysed by D-alanine-D-alanine ligase: SGFS_039770.
  trans,trans-Farnesyl diphosphate => di-trans,poly-cis-Undecaprenyl diphosphate. trans,trans-Farnesyl diphosphate + 8 Isopentenyl diphosphate <=> di-trans,poly-cis-Undecaprenyl diphosphate + 8 Diphosphate (R06447, EC 2.5.1.31). Catalysed by undecaprenyl diphosphate synthase: SGFS_077810.
  di-trans,poly-cis-Undecaprenyl diphosphate => di-trans,poly-cis-Undecaprenyl phosphate. di-trans,poly-cis-Undecaprenyl diphosphate + H2O <=> di-trans,poly-cis-Undecaprenyl phosphate + Orthophosphate (R05627, EC 3.6.1.27). Catalysed by undecaprenyl-diphosphatase: SGFS_094670; undecaprenyl-diphosphatase: SGFS_057160.

Other genes on the map:
  SGFS_012250: hypothetical protein [K07258; EC 3.4.16.4]
  SGFS_043060: peptidoglycan glycosyltransferase [K03588; EC 2.4.99.28]
  SGFS_043070: Penicillin-binding protein [K05364]
  SGFS_045500: Penicillin-binding protein [K05366; EC 2.4.99.28, 3.4.16.4]
  SGFS_053540: hypothetical protein [K07258; EC 3.4.16.4]
  SGFS_060250: Penicillin-binding protein [K05364]
  SGFS_060260: peptidoglycan glycosyltransferase [K03588; EC 2.4.99.28]
  SGFS_060600: hypothetical protein [K07258; EC 3.4.16.4]
  SGFS_062450: D-alanyl-D-alanine carboxypeptidase [K07259; EC 3.4.16.4, 3.4.21.-]
  SGFS_068570: hypothetical protein [K07259; EC 3.4.16.4, 3.4.21.-]
  SGFS_073550: D-alanyl-D-alanine carboxypeptidase [K07258; EC 3.4.16.4]
  SGFS_076810: Penicillin-binding protein 2 [K05515; EC 3.4.16.4]
  SGFS_085110: Penicillin-binding protein, transpeptidase domain protein [K03587; EC 3.4.16.4]
  SGFS_085160: Cell division protein FtsW [K03588; EC 2.4.99.28]
  SGFS_087990: uncharacterized protein [K05364]

Compounds on the reference map, across all species:
UDP-N-acetyl-alpha-D-glucosamine; D-Alanine; trans,trans-Farnesyl diphosphate; UDP-N-acetylmuramoyl-L-alanyl-D-glutamate; D-Alanyl-D-alanine; UDP-N-acetylmuramate; UDP-N-acetylmuramoyl-L-alanine; di-trans,poly-cis-Undecaprenyl diphosphate; UDP-N-acetyl-3-(1-carboxyvinyl)-D-glucosamine; UDPMurNAc(oyl-L-Ala-D-gamma-Glu-L-Lys-D-Ala-D-Ala); MurAc(oyl-L-Ala-D-gamma-Glu-L-Lys-D-Ala-D-Ala)-diphospho-undecaprenol; UDP-N-acetylmuramoyl-L-alanyl-gamma-D-glutamyl-meso-2,6-diaminopimelate; UDP-N-acetylmuramoyl-L-alanyl-D-glutamyl-6-carboxy-L-lysyl-D-alanyl-D-alanine; UDP-N-acetylmuramoyl-L-alanyl-gamma-D-glutamyl-L-lysine; Undecaprenyl-diphospho-N-acetylmuramoyl-(N-acetylglucosamine)-L-alanyl-gamma-D-glutamyl-L-lysyl-D-alanyl-D-alanine; Undecaprenyl-diphospho-N-acetylmuramoyl-(N-acetylglucosamine)-L-alanyl-D-isoglutaminyl-L-lysyl-D-alanyl-D-alanine; Undecaprenyl-diphospho-N-acetylmuramoyl-(N-acetylglucosamine)-L-alanyl-D-isoglutaminyl-L-lysyl-(glycyl)5-D-alanyl-D-alanine; Crosslinked peptidoglycan; Undecaprenyl-diphospho-N-acetylmuramoyl-L-alanyl-D-glutamyl-meso-2,6-diaminopimeloyl-D-alanyl-D-alanine; Undecaprenyl-diphospho-N-acetylmuramoyl-(N-acetylglucosamine)-L-alanyl-D-glutamyl-meso-2,6-diaminopimeloyl-D-alanyl-D-alanine; Undecaprenyl-diphospho-N-acetylmuramoyl-(N-acetylglucosamine)-L-alanyl-D-isoglutaminyl-L-lysyl-(glycyl)-D-alanyl-D-alanine; Undecaprenyl-diphospho-N-acetylmuramoyl-(N-acetylglucosamine)-L-alanyl-D-isoglutaminyl-L-lysyl-(glycyl)3-D-alanyl-D-alanine; Undecaprenyl-diphospho-N-acetylmuramoyl-(N-acetylglucosamine)-L-alanyl-gamma-D-glutamyl-L-lysyl-(L-alanyl-L-alanyl)-D-alanyl-D-alanine; Undecaprenyl-diphospho-N-acetylmuramoyl-(N-acetylglucosamine)-L-alanyl-gamma-D-glutamyl-L-lysyl-(L-alanyl)-D-alanyl-D-alanine; di-trans,poly-cis-Undecaprenyl phosphate; di-trans,poly-cis-Undecaprenol; UDP-N-acetyl-alpha-D-muramoyl-L-alanyl-L-glutamate

This pathway is Peptidoglycan biosynthesis - Streptomyces graminofaciens.
KEGG pathway sgrf00550
Class: Metabolism > Glycan biosynthesis and metabolism

Peptidoglycan is a macromolecule made of long aminosugar strands cross-linked by short peptides. It forms the cell wall in bacteria surrounding the cytoplasmic membrane. The glycan strands are typically comprised of repeating N-acetylglucosamine (GlcNAc) and N-acetylmuramic acid (MurNAc) disaccharides. Each MurNAc is linked to a peptide of three to five amino acid residues. Disaccharide subunits are first assembled on the cytoplasmic side of the bacterial membrane on a polyisoprenoid anchor (lipid I and II). Polymerization of disaccharide subunits by transglycosylases and cross-linking of glycan strands by transpeptidases occur on the other side of the membrane. Bacterial cell wall biosynthesis inhibitors form a major class of antibiotics.

Related pathways:
  D-Amino acid metabolism; Amino sugar and nucleotide sugar metabolism; Terpenoid backbone biosynthesis
